Polycomb repressive complex - Ovis canadensis (bighorn sheep)
KEGG pathway ocan03083
Organism: Ovis canadensis (bighorn sheep) (Eukaryotes > Animals > Mammals > Artiodactyla)
Projected from a reference pathway through KEGG orthologs, so not all of it need apply to this organism.
Only part of this genome's gene assignments is listed here.
Class: Genetic Information Processing > Chromosome

Genes:
* SKP1 (138441294): S-phase kinase-associated protein 1 [K03094]
* 138445783: S-phase kinase-associated protein 1 [K03094]
* CSNK2B (138425399): casein kinase II subunit beta [K03115]
* CREBBP (138429303): E1A/CREB-binding protein [K04498; EC 2.3.1.48]
* EP300 (138437944): E1A/CREB-binding protein [K04498; EC 2.3.1.48]
* TFDP1 (138446741): transcription factor Dp-1 [K04683]
* HDAC1 (138434284): histone deacetylase 1/2 [K06067; EC 3.5.1.98]
* HDAC2 (138444719): histone deacetylase 1/2 [K06067; EC 3.5.1.98]
* UBE2D1 (138427820): ubiquitin-conjugating enzyme E2 D [K06689; EC 2.3.2.23]
* UBE2D2 (138441362): ubiquitin-conjugating enzyme E2 D [K06689; EC 2.3.2.23]
* UBE2D3 (138442355): ubiquitin-conjugating enzyme E2 D [K06689; EC 2.3.2.23]
* YY1 (138423637): transcription factor YY [K09201]
* YY2 (138930942): transcription factor YY [K09201]
* RNF2 (138416687): E3 ubiquitin-protein ligase RNF1/2 [K10695; EC 2.3.2.27]
* RING1 (138425365): E3 ubiquitin-protein ligase RNF1/2 [K10695; EC 2.3.2.27]
* RBBP4 (138434281): histone-binding protein RBBP4 [K10752]
* EZH2 (138438950): [histone H3]-lysine27 N-trimethyltransferase EZH2 [K11430; EC 2.1.1.356]
* CBX7 (138436112): chromobox protein 7 [K11454]
* CBX8 (138415349): chromobox protein 8 [K11455]
* EED (138426371): polycomb protein EED [K11462]
* SCML1 (138930927): sex comb on midleg-like protein 1 [K11464]
* YAF2 (138437373): YY1-associated factor 2 [K11468]
* 138418809: polycomb group RING finger protein 6 [K11470]
* PCGF6 (138427524): polycomb group RING finger protein 6 [K11470]
* ASXL1 (138417646): additional sex combs-like protein [K11471]
* ASXL3 (138428300): additional sex combs-like protein [K11471]
* ASXL2 (138436725): additional sex combs-like protein [K11471]
* AURKB (138414969): aurora kinase B [K11479; EC 2.7.11.1]
* MTF2 (138444694): metal regulatory transcription factor 2 [K11485]
* PCGF5 (138427689): polycomb group RING finger protein 5 [K11489]
* USP7 (138429056): ubiquitin carboxyl-terminal hydrolase 7 [K11838; EC 3.4.19.12]
* TEX10 (138433414): pre-rRNA-processing protein IPI1 [K14827]
* WDR5B (138421506): COMPASS component SWD3 [K14963]
* WDR5 (138435336): COMPASS component SWD3 [K14963]
* EZH1 (138447603): [histone H3]-lysine27 N-trimethyltransferase EZH1 [K17451; EC 2.1.1.356]
* AUTS2 (138429441): autism susceptibility gene 2 protein [K23214]
* MBD6 (138437486): methyl-CpG-binding domain protein 6 [K26585]
